# Aqcoe3G342600 targets

Organism: Aquilegia coerulea
Source: PlantRegMap
Method: promoter scan with the factor's binding motif, no further support

Genes with the motif in their promoter (242):
Aqcoe3G237500 Aqcoe6G088300 Aqcoe4G164600 Aqcoe6G041700 Aqcoe6G028200 Aqcoe6G134600 Aqcoe6G106200 Aqcoe6G317500 Aqcoe7G023700 Aqcoe2G121500 Aqcoe3G248000 Aqcoe2G295900 Aqcoe5G250200 Aqcoe7G228400 Aqcoe3G236400 Aqcoe3G249000 Aqcoe1G258800 Aqcoe3G381800 Aqcoe2G310100 Aqcoe6G028300 Aqcoe7G416400 Aqcoe4G240700 Aqcoe2G371500 Aqcoe2G380200 Aqcoe5G408500
Aqcoe5G234700 Aqcoe6G005800 Aqcoe7G142600 Aqcoe1G475700 Aqcoe3G195700 Aqcoe1G056000 Aqcoe3G417500 Aqcoe1G201100 Aqcoe7G404700 Aqcoe6G278100 Aqcoe2G235300 Aqcoe6G018600 Aqcoe6G212400 Aqcoe1G209500 Aqcoe3G392200 Aqcoe3G239800 Aqcoe3G175100 Aqcoe2G050500 Aqcoe2G046400 Aqcoe3G151000 Aqcoe3G392000 Aqcoe7G331100 Aqcoe5G174500 Aqcoe3G017000 Aqcoe2G133500
Aqcoe1G165800 Aqcoe7G418600 Aqcoe6G243400 Aqcoe3G259300 Aqcoe5G424000 Aqcoe3G019100 Aqcoe2G226200 Aqcoe2G286400 Aqcoe7G000100 Aqcoe1G453200 Aqcoe3G191000 Aqcoe5G155400 Aqcoe4G072000 Aqcoe5G055300 Aqcoe3G228300 Aqcoe5G291900 Aqcoe3G342600 Aqcoe5G344500 Aqcoe1G043300 Aqcoe7G075700 Aqcoe1G028000 Aqcoe5G334900 Aqcoe7G008300 Aqcoe1G036000 Aqcoe2G335900
Aqcoe1G315300 Aqcoe5G433400 Aqcoe6G206500 Aqcoe6G324100 Aqcoe4G163400 Aqcoe3G214100 Aqcoe3G097100 Aqcoe7G270900 Aqcoe1G248800 Aqcoe2G010500 Aqcoe7G031000 Aqcoe6G067900 Aqcoe7G317400 Aqcoe7G272100 Aqcoe3G192500 Aqcoe1G344900 Aqcoe3G162700 Aqcoe4G025600 Aqcoe7G288200 Aqcoe5G113600 Aqcoe5G316700 Aqcoe2G283800 Aqcoe5G464500 Aqcoe4G259800 Aqcoe1G178400
Aqcoe5G423100 Aqcoe2G055500 Aqcoe7G239300 Aqcoe3G012500 Aqcoe1G200100 Aqcoe5G297200 Aqcoe7G155200 Aqcoe7G123400 Aqcoe3G364800 Aqcoe4G026900 Aqcoe1G474800 Aqcoe3G063900 Aqcoe5G428700 Aqcoe5G193200 Aqcoe1G396700 Aqcoe2G186400 Aqcoe5G105900 Aqcoe4G080900 Aqcoe2G433300 Aqcoe5G434000 Aqcoe2G380300 Aqcoe7G215900 Aqcoe3G426900 Aqcoe6G313700 Aqcoe1G258100
Aqcoe5G440700 Aqcoe1G355300 Aqcoe6G117900 Aqcoe7G060200 Aqcoe2G083900 Aqcoe1G496800 Aqcoe1G435200 Aqcoe2G206800 Aqcoe7G312900 Aqcoe6G083300 Aqcoe1G400100 Aqcoe5G092700 Aqcoe2G044500 Aqcoe1G166000 Aqcoe1G416700 Aqcoe2G124200 Aqcoe3G033200 Aqcoe5G183100 Aqcoe6G268900 Aqcoe7G094600 Aqcoe6G160100 Aqcoe7G428800 Aqcoe1G044200 Aqcoe6G236500 Aqcoe4G302100
Aqcoe5G171100 Aqcoe2G289600 Aqcoe1G218500 Aqcoe5G279100 Aqcoe5G346200 Aqcoe3G127700 Aqcoe5G034000 Aqcoe2G132100 Aqcoe2G078100 Aqcoe6G273100 Aqcoe4G137100 Aqcoe3G307100 Aqcoe7G397400 Aqcoe5G153100 Aqcoe2G407900 Aqcoe3G123600 Aqcoe5G219100 Aqcoe6G175100 Aqcoe2G157600 Aqcoe3G283800 Aqcoe6G160800 Aqcoe5G137100 Aqcoe7G394400 Aqcoe6G319800 Aqcoe2G095400
Aqcoe4G068500 Aqcoe7G027700 Aqcoe2G344900 Aqcoe7G023600 Aqcoe7G269600 Aqcoe5G236600 Aqcoe1G461000 Aqcoe3G377100 Aqcoe7G348500 Aqcoe3G402400 Aqcoe7G092300 Aqcoe7G023000 Aqcoe3G376500 Aqcoe7G092200 Aqcoe5G147300 Aqcoe6G196900 Aqcoe2G121400 Aqcoe4G146400 Aqcoe3G230900 Aqcoe2G044400 Aqcoe4G023900 Aqcoe2G101000 Aqcoe3G374600 Aqcoe6G320000 Aqcoe7G338500
Aqcoe1G192800 Aqcoe1G475300 Aqcoe5G413700 Aqcoe2G314300 Aqcoe4G078300 Aqcoe2G121600 Aqcoe5G389600 Aqcoe3G304200 Aqcoe5G312200 Aqcoe5G188200 Aqcoe5G281300 Aqcoe5G222300 Aqcoe2G357400 Aqcoe2G333200 Aqcoe2G416200 Aqcoe3G437400 Aqcoe2G323600 Aqcoe5G359300 Aqcoe2G355300 Aqcoe3G344200 Aqcoe4G154900 Aqcoe1G200000 Aqcoe6G302400 Aqcoe4G188800 Aqcoe2G144600
Aqcoe2G145200 Aqcoe1G493100 Aqcoe5G356500 Aqcoe3G394800 Aqcoe4G028200 Aqcoe3G036300 Aqcoe4G180400 Aqcoe5G456600 Aqcoe1G435800 Aqcoe1G368700 Aqcoe3G350000 Aqcoe2G410100 Aqcoe3G251100 Aqcoe2G135400 Aqcoe3G198800 Aqcoe1G146300 Aqcoe5G026900
